Lipoprotein biosynthesis (diacylglyceryl transfer) in Psittacicella gerlachiana

Class: Protein modification. Proteins placed by automatic annotation (unreviewed entries).

Member: phosphatidylglycerol--prolipoprotein diacylglyceryl transferase (EC 2.5.1.145). Genes: lgt (CKF59_04340, A0A3A1YG12)
  L-cysteinyl-[prolipoprotein] + a 1,2-diacyl-sn-glycero-3-phospho-(1'-sn-glycerol) = an S-1,2-diacyl-sn-glyceryl-L-cysteinyl-[prolipoprotein] + sn-glycerol 1-phosphate + H(+) [RHEA:56712]
